Aminoacyl-tRNA biosynthesis - Anolis sagrei ordinatus (Brown anole)
KEGG pathway asao00970
Organism: Anolis sagrei ordinatus (Brown anole) (Eukaryotes > Animals > Reptiles > Squamata)
Projected from a reference pathway through KEGG orthologs, so not all of it need apply to this organism.
Class: Genetic Information Processing > Translation

[Reactions]
L-Tyrosine => L-Tyrosyl-tRNA(Tyr). ATP + L-Tyrosine + tRNA(Tyr) <=> AMP + Diphosphate + L-Tyrosyl-tRNA(Tyr) (R02918, EC 6.1.1.1). Catalysed by tyrosyl-tRNA synthetase: YARS2 (132775808), YARS1 (132780409).
L-Alanine => L-Alanyl-tRNA. ATP + L-Alanine + tRNA(Ala) <=> AMP + Diphosphate + L-Alanyl-tRNA (R03038, EC 6.1.1.7). Catalysed by alanyl-tRNA synthetase: AARS2 (132761309), AARS1 (132782873).
L-Arginine => L-Arginyl-tRNA(Arg). ATP + L-Arginine + tRNA(Arg) <=> AMP + Diphosphate + L-Arginyl-tRNA(Arg) (R03646, EC 6.1.1.19). Catalysed by arginyl-tRNA synthetase: RARS2 (132760783), RARS1 (132768779).
L-Asparagine => L-Asparaginyl-tRNA(Asn). ATP + L-Asparagine + tRNA(Asn) <=> AMP + Diphosphate + L-Asparaginyl-tRNA(Asn) (R03648, EC 6.1.1.22). Catalysed by asparaginyl-tRNA synthetase: NARS1 (132766892), NARS2 (132772271).
L-Asparaginyl-tRNA(Asn) => L-Aspartyl-tRNA(Asn). L-Asparaginyl-tRNA(Asn) + L-Glutamate + Orthophosphate + ADP <=> L-Aspartyl-tRNA(Asn) + L-Glutamine + ATP + H2O (R04212, EC 6.3.5.6). Catalysed by aspartyl-tRNA(Asn)/glutamyl-tRNA(Gln) amidotransferase subunit A: QRSL1 (132760835); aspartyl-tRNA(Asn)/glutamyl-tRNA(Gln) amidotransferase subunit B: GATB (132776803); aspartyl-tRNA(Asn)/glutamyl-tRNA(Gln) amidotransferase subunit C: GATC (132781265).
L-Cysteine => L-Cysteinyl-tRNA(Cys). ATP + L-Cysteine + tRNA(Cys) <=> AMP + Diphosphate + L-Cysteinyl-tRNA(Cys) (R03650, EC 6.1.1.16). Catalysed by cysteinyl-tRNA synthetase: CARS1 (132770896), CARS2 (132771506).
L-Glutamine => Glutaminyl-tRNA. ATP + L-Glutamine + tRNA(Gln) <=> AMP + Diphosphate + Glutaminyl-tRNA (R03652, EC 6.1.1.18). Catalysed by glutaminyl-tRNA synthetase: QARS1 (132769457).
Glutaminyl-tRNA => L-Glutamyl-tRNA(Gln). Glutaminyl-tRNA + L-Glutamate + Orthophosphate + ADP <=> L-Glutamyl-tRNA(Gln) + L-Glutamine + ATP + H2O (R03905, EC 6.3.5.7). Catalysed by aspartyl-tRNA(Asn)/glutamyl-tRNA(Gln) amidotransferase subunit A: QRSL1; aspartyl-tRNA(Asn)/glutamyl-tRNA(Gln) amidotransferase subunit B: GATB; aspartyl-tRNA(Asn)/glutamyl-tRNA(Gln) amidotransferase subunit C: GATC.
Glycine => Glycyl-tRNA(Gly). ATP + Glycine + tRNA(Gly) <=> AMP + Diphosphate + Glycyl-tRNA(Gly) (R03654, EC 6.1.1.14). Catalysed by glycyl-tRNA synthetase: GARS1 (132779013).
L-Histidine => L-Histidyl-tRNA(His). ATP + L-Histidine + tRNA(His) <=> AMP + Diphosphate + L-Histidyl-tRNA(His) (R03655, EC 6.1.1.21). Catalysed by histidyl-tRNA synthetase: HARS1 (132774257), 132774258.
L-Isoleucine => L-Isoleucyl-tRNA(Ile). ATP + L-Isoleucine + tRNA(Ile) <=> AMP + Diphosphate + L-Isoleucyl-tRNA(Ile) (R03656, EC 6.1.1.5). Catalysed by isoleucyl-tRNA synthetase: IARS2 (132761407), IARS1 (132769214).
L-Leucine => L-Leucyl-tRNA. ATP + L-Leucine + tRNA(Leu) <=> AMP + Diphosphate + L-Leucyl-tRNA (R03657, EC 6.1.1.4). Catalysed by leucyl-tRNA synthetase: LARS1 (132768842), LARS2 (132778608).
L-Lysine => L-Lysyl-tRNA. ATP + L-Lysine + tRNA(Lys) <=> AMP + Diphosphate + L-Lysyl-tRNA (R03658, EC 6.1.1.6). Catalysed by lysyl-tRNA synthetase, class II: 132782999, 132783052.
L-Methionine => L-Methionyl-tRNA. ATP + L-Methionine + tRNA(Met) <=> AMP + Diphosphate + L-Methionyl-tRNA (R03659, EC 6.1.1.10). Catalysed by methionyl-tRNA synthetase: MARS2 (132763022), MARS1 (132767723).
L-Methionyl-tRNA + 10-Formyltetrahydrofolate <=> Tetrahydrofolate + N-Formylmethionyl-tRNA (R03940, EC 2.1.2.9). Catalysed by methionyl-tRNA formyltransferase: MTFMT (132762534).
L-Phenylalanine => L-Phenylalanyl-tRNA(Phe). ATP + L-Phenylalanine + tRNA(Phe) <=> AMP + Diphosphate + L-Phenylalanyl-tRNA(Phe) (R03660, EC 6.1.1.20). Catalysed by phenylalanyl-tRNA synthetase alpha chain: FARSA (132768033), FARS2 (132774565); phenylalanyl-tRNA synthetase beta chain: FARSB (132770677).
L-Proline => L-Prolyl-tRNA(Pro). ATP + L-Proline + tRNA(Pro) <=> AMP + Diphosphate + L-Prolyl-tRNA(Pro) (R03661, EC 6.1.1.15). Catalysed by prolyl-tRNA synthetase: PARS2 (132773964); bifunctional glutamyl/prolyl-tRNA synthetase: EPRS1 (132761409).
L-Serine => L-Seryl-tRNA(Ser). ATP + L-Serine + tRNA(Ser) <=> AMP + Diphosphate + L-Seryl-tRNA(Ser) (R03662, EC 6.1.1.11). Catalysed by seryl-tRNA synthetase: SARS1 (132773761), SARS2 (132782141).
L-Threonine => L-Threonyl-tRNA(Thr). ATP + L-Threonine + tRNA(Thr) <=> AMP + Diphosphate + L-Threonyl-tRNA(Thr) (R03663, EC 6.1.1.3). Catalysed by threonyl-tRNA synthetase: TARS3 (132762617), TARS2 (132764157), TARS1 (132766910).
L-Tryptophan => L-Tryptophanyl-tRNA(Trp). ATP + L-Tryptophan + tRNA(Trp) <=> AMP + Diphosphate + L-Tryptophanyl-tRNA(Trp) (R03664, EC 6.1.1.2). Catalysed by tryptophanyl-tRNA synthetase: WARS1 (132762406), WARS2 (132767511).
L-Valine => L-Valyl-tRNA(Val). ATP + L-Valine + tRNA(Val) <=> AMP + Diphosphate + L-Valyl-tRNA(Val) (R03665, EC 6.1.1.9). Catalysed by valyl-tRNA synthetase: VARS1 (132765191), 132765644, 132765647, 132765666.
L-Aspartate => L-Aspartyl-tRNA(Asp). tRNA(Asp) + L-Aspartate + ATP <=> L-Aspartyl-tRNA(Asp) + Diphosphate + AMP (R05577, EC 6.1.1.12). Catalysed by aspartyl-tRNA synthetase: DARS2 (132774352); aspartyl-tRNA synthetase: DARS1 (132775204).
L-Glutamate => L-Glutamyl-tRNA(Glu). tRNA(Glu) + L-Glutamate + ATP <=> L-Glutamyl-tRNA(Glu) + Diphosphate + AMP (R05578, EC 6.1.1.17). Catalysed by glutamyl-tRNA synthetase: EARS2 (132781903); bifunctional glutamyl/prolyl-tRNA synthetase: EPRS1.
L-Serine => L-Seryl-tRNA(Sec). ATP + L-Serine + tRNA(Sec) <=> AMP + Diphosphate + L-Seryl-tRNA(Sec) (R08218, EC 6.1.1.11). Catalysed by seryl-tRNA synthetase: SARS1, SARS2.
L-Seryl-tRNA(Sec) => O-Phosphoseryl-tRNA(Sec). L-Seryl-tRNA(Sec) + ATP <=> O-Phosphoseryl-tRNA(Sec) + ADP (R08223, EC 2.7.1.164). Catalysed by O-phosphoseryl-tRNA(Sec) kinase: PSTK (132771027).
O-Phosphoseryl-tRNA(Sec) => L-Selenocysteinyl-tRNA(Sec). O-Phosphoseryl-tRNA(Sec) + Selenophosphoric acid + H2O <=> L-Selenocysteinyl-tRNA(Sec) + 2 Orthophosphate (R08224, EC 2.9.1.2). Catalysed by O-phospho-L-seryl-tRNASec:L-selenocysteinyl-tRNA synthase: SEPSECS (132776341).
